AGORA2 Massilibacterium senegalense DSM 100455: Galactose metabolism
Organism: Massilibacterium senegalense DSM 100455
4 reactions and 2 genes.
Reactions are grouped by the subsystem they have in other AGORA2 strains.

- ATP + D-Galactose -> ADP + D-galactopyranose 1-phosphate + proton in the cytoplasm. Galactokinase (EC 2.7.1.6), no gene assigned.
- D-galactopyranose 1-phosphate + UDPglucose <-> D-Glucose 1-phosphate + UDP-D-galactose(2-) in the cytoplasm. UDPglucose-Hexose-1-Phosphate Uridylyltransferase (EC 2.7.7.12), no gene assigned.
- D-Glucose 1-phosphate + proton + UTP <-> Diphosphate + UDPglucose in the cytoplasm. UTP-Glucose-1-Phosphate Uridylyltransferase (EC 2.7.7.9), no gene assigned.
- UDPglucose <-> UDP-D-galactose(2-) in the cytoplasm. UDPglucose 4-Epimerase (EC 5.1.3.2), encoded by BN1372_RS11980 or BN1372_RS12160.

Genes: BN1372_RS11980, BN1372_RS12160